UDP-N-acetyl-alpha-D-glucosamine biosynthesis in Aeromonas diversa CDC 2478-85

Class: Nucleotide-sugar biosynthesis. Proteins placed by automatic annotation (unreviewed entries).

Sub-pathway: UDP-N-acetyl-alpha-D-glucosamine from N-acetyl-alpha-D-glucosamine 1-phosphate
Step 1 of 1: UDP-N-acetylglucosamine diphosphorylase (EC 2.7.7.23); glucosamine-1-phosphate N-acetyltransferase (EC 2.3.1.157). Genes: glmU (G114_08225, N9U216)
  N-acetyl-alpha-D-glucosamine 1-phosphate + UTP + H(+) = UDP-N-acetyl-alpha-D-glucosamine + diphosphate [RHEA:13509]
  alpha-D-glucosamine 1-phosphate + acetyl-CoA = N-acetyl-alpha-D-glucosamine 1-phosphate + CoA + H(+) [RHEA:13725]
